Myo-inositol degradation into acetyl-CoA in Geobacillus zalihae

Class: Polyol metabolism. Proteins placed by automatic annotation (unreviewed entries).

Sub-pathway: acetyl-CoA from myo-inositol
Step 7 of 7: methylmalonate-semialdehyde dehydrogenase (CoA acylating) (EC 1.2.1.27). Genes: iolA (IC807_05970, A0A7H1RY22)
  3-oxopropanoate + NAD(+) + CoA + H2O = hydrogencarbonate + acetyl-CoA + NADH + H(+) [RHEA:76615]
  2-methyl-3-oxopropanoate + NAD(+) + CoA + H2O = propanoyl-CoA + hydrogencarbonate + NADH + H(+) [RHEA:20804]
